# Systemic lupus erythematosus - Physeter macrocephalus (sperm whale)
KEGG pathway pcad05322
Organism: Physeter macrocephalus (sperm whale) (Eukaryotes > Animals > Mammals > Artiodactyla)
The steps and any description are KEGG's general ones. This genome's genes are matched to them by orthology.
Class: Human Diseases > Immune disease

[Interactions and regulation (reference wiring, genes placed by orthology)]
  The complex of C1S + C1QA/C1QB/C1QC + C1R activates the complex of 102989916 [C4] + C2.
  The complex of 102989916 [C4] + C2 activates C3.
  CD80/CD86 activates CD28.
  CD40LG activates CD40.

[Genes]
  102973677: cathepsin G isoform X1 [K01319; EC 3.4.21.20]
  102984870: cathepsin G-like isoform X1 [K01319; EC 3.4.21.20]
  112067657: cathepsin G-like isoform X1 [K01319; EC 3.4.21.20]
  ELANE (102995281): neutrophil elastase [K01327; EC 3.4.21.37]
  C1R (102987961): complement C1r subcomponent isoform X1 [K01330; EC 3.4.21.41]
  C1S (102987496): complement C1s subcomponent [K01331; EC 3.4.21.42]
  C2 (102992128): complement C2 isoform X1 [K01332; EC 3.4.21.43]
  TNF (102983069): tumor necrosis factor [K03156]
  CD40 (102979165): tumor necrosis factor receptor superfamily member 5 [K03160]
  CD40LG (102974041): CD40 ligand [K03161]
  C1QA (102973376): complement C1q subcomponent subunit A [K03986]
  C1QB (102978873): complement C1q subcomponent subunit B [K03987]
  C1QC (102973652): complement C1q subcomponent subunit C [K03988]
  102989916: complement C4 [K03989]
  C3 (102979432): complement C3 [K03990]
  C5 (102979563): complement C5 [K03994]
  C6 (102992965): complement component 6 [K03995]
  C7 (102994066): complement component 7 [K03996]
  C8A (102976389): complement component 8 subunit alpha [K03997]
  C8B (102976102): complement component 8 subunit beta [K03998]
  C8G (114485457): complement component 8 subunit gamma [K03999]
  C9 (102988504): complement component 9 [K04000]
  IFNG (102981551): interferon gamma [K04687]
  GRIN2B (102992015): glutamate receptor ionotropic, NMDA 2B [K05210]
  CD80 (102975720): T-lymphocyte activation antigen CD80 isoform X2 [K05412]
  CD86 (102978292): T-lymphocyte activation antigen CD86 [K05413]
  IL10 (102973585): interleukin-10 [K05443]
  ACTN1 (102973544): alpha-actinin-1 isoform X2 [K05699]
  ACTN4 (102994912): alpha-actinin-4 isoform X1 [K05699]
  102990877: low affinity immunoglobulin gamma Fc region receptor III-A isoform X1 [K06463]
  CD28 (102974216): LOW QUALITY PROTEIN: T-cell-specific surface glycoprotein CD28 [K06470]
  112062432: low affinity immunoglobulin gamma Fc region receptor II-like [K06472]
  102973764: MHC class II antigen [K06752]
  102973944: MHC class II antigen [K06752]
  102974479: MHC class II antigen [K06752]
  102976012: MHC class II antigen [K06752]
  102976287: MHC class II antigen [K06752]
  102978546: MHC class II antigen [K06752]
  102992942: MHC class II antigen [K06752]
  102994322: MHC class II antigen [K06752]
  102994605: MHC class II antigen [K06752]
  TRIM21 (102996487): E3 ubiquitin-protein ligase TRIM21 [K10651; EC 2.3.2.27]
  SNRPB (102985982): small nuclear ribonucleoprotein B and B' [K11086]
  SNRPD1 (102979038): small nuclear ribonucleoprotein D1 [K11087]
  RO60 (102979337): 60 kDa SS-A/Ro ribonucleoprotein [K11089]
  SSB (102986460): lupus La protein isoform X1 [K11090]
  102976424: histone H2A type 1-like [K11251]
  102977259: histone H2A type 1-B [K11251]
  102977542: histone H2A type 1 [K11251]
  102978667: histone H2A type 1-B [K11251]
  H2AJ (102980154): histone H2A.J [K11251]
  H2AZ2 (102980685): histone H2A.V [K11251]
  102981389: histone H2A type 1-C-like [K11251]
  H2AZ1 (102981900): histone H2A.Z [K11251]
  MACROH2A2 (102982478): core histone macro-H2A.2 [K11251]
  H2AC25 (102983767): histone H2A type 3 [K11251]
  102984570: histone H2A type 1-A [K11251]
  102986813: histone H2A type 1-H [K11251]
  MACROH2A1 (102987354): core histone macro-H2A.1 isoform X1 [K11251]
  102987662: histone H2A type 1-D [K11251]
  102988406: histone H2A type 1-like [K11251]
  102988799: histone H2A type 1-A-like [K11251]
  102989541: histone H2A type 1 [K11251]
  H2AC21 (102992218): histone H2A type 2-B [K11251]
  102992419: histone H2A-Bbd type 2\/3-like [K11251]
  H2AC20 (102992497): histone H2A type 2-C [K11251]
  102992858: histone H2A type 1-J [K11251]
  102994172: histone H2A type 2-A [K11251]
  102994718: histone H2A type 1-like isoform X1 [K11251]
  H2AC19 (112062231): histone H2A type 2-A [K11251]
  112062401: histone H2A-Bbd type 2\/3-like [K11251]
  112064343: histone H2A type 1-like [K11251]
  112064344: histone H2A type 1-like [K11251]
  H2AX (112066902): histone H2AX [K11251]
  H2AB1 (114484675): histone H2A-Bbd type 2\/3 [K11251]
  102976132: histone H2B type 1-J-like [K11252]
  102976460: late histone H2B.L4-like [K11252]
  102978947: histone H2B type 1-B-like isoform X1 [K11252]
  102981111: histone H2B type 1-C\/E\/F\/G\/I-like [K11252]
  H2BC5 (102981944): histone H2B type 1-M [K11252]
  H2BC26 (102984042): histone H2B type 3-B [K11252]
  102984294: histone H2B type 1-A-like [K11252]
  102986055: histone H2B type 1-C\/E\/F\/G\/I-like [K11252]
  102986543: histone H2B type 2-E-like [K11252]
  102987685: histone H2B type 1-N-like [K11252]
  102987948: histone H2B type 1-N [K11252]
  102987969: histone H2B type 1-C\/E\/F\/G\/I-like [K11252]
  102988681: histone H2B type 1-L [K11252]
  102989093: histone H2B type 1-A [K11252]
  102989808: histone H2B type 1-L-like [K11252]
  H2BC21 (102992781): histone H2B type 2-E [K11252]
  102993067: histone H2B type 2-E-like [K11252]
  H2BK1 (102993128): histone H2B type 2-K1 [K11252]
  102993313: histone H2B type 1-K-like [K11252]
  102993331: histone H2B type 2-E-like [K11252]
  102993605: histone H2B type 2-F [K11252]
  102994440: histone H2B type 1-L-like [K11252]
  112062576: late histone H2B.L4-like [K11252]
  112062577: late histone H2B.L4-like [K11252]
  112062578: histone H2B type W-T-like [K11252]
  112062579: uncharacterized protein LOC112062579 [K11252]
  112062778: uncharacterized protein LOC112062778 [K11252]
  112062779: histone H2B type W-T-like [K11252]
  112064346: histone H2B type 1-L [K11252]
  102979220: uncharacterized protein LOC102979220 [K11253]
  H3-4 (102985182): LOW QUALITY PROTEIN: histone H3.1t [K11253]
  102985272: uncharacterized protein LOC102985272 [K11253]
  H3-3A (102986070): histone H3.3A [K11253]
  102986522: uncharacterized protein LOC102986522 [K11253]
  102987057: histone H3.3A [K11253]
  102988970: LOW QUALITY PROTEIN: uncharacterized protein LOC102988970 [K11253]
  102989262: histone H3.1 [K11253]
  102994740: histone H3 [K11253]
  102994991: LOW QUALITY PROTEIN: uncharacterized protein LOC102994991 [K11253]
  112062230: histone H3 [K11253]
  112064328: uncharacterized protein LOC112064328 [K11253]
  114484194: uncharacterized protein LOC114484194 [K11253]
  114484270: histone H3.1 [K11253]
  H3C1 (114484273): histone H3.1 [K11253]
  114485274: histone H3 [K11253]
  H4C9 (102976718): histone H4 [K11254]
  102976986: histone H4 [K11254]
  H4C16 (102979676): histone H4 [K11254]
  102982687: uncharacterized protein LOC102982687 [K11254]
  H4C11 (102987376): histone H4 [K11254]
  102993890: histone H4 [K11254]
  114484271: histone H4 [K11254]
